A KEGG organism pathway
Organism: Pseudomonas hygromyciniae (Prokaryotes > Bacteria > other Gammaproteobacteria > Pseudomonas)
Derived from the reference map by orthology, which does not show that the pathway is active here.
Only part of this genome's gene assignments is listed here.

## Reactions
- UDP-alpha-D-galactose <=> UDP-glucose. UDP-glucose <=> UDP-alpha-D-galactose (R00291, EC 5.1.3.2). Catalysed by UDP-glucose 4-epimerase: JTY93_02230.
- D-Galactonate => 2-Dehydro-3-deoxy-D-galactonate. D-Galactonate <=> 2-Dehydro-3-deoxy-D-galactonate + H2O (R03033, EC 4.2.1.6). Catalysed by galactonate dehydratase: dgoD (JTY93_00165).
- 2-Dehydro-3-deoxy-6-phospho-D-galactonate => D-Glyceraldehyde 3-phosphate. 2-Dehydro-3-deoxy-6-phospho-D-galactonate <=> Pyruvate + D-Glyceraldehyde 3-phosphate (R01064, EC 4.1.2.21). Catalysed by 2-dehydro-3-deoxyphosphogalactonate aldolase: JTY93_00160.
- D-Glucose 1-phosphate <=> UDP-glucose. UTP + D-Glucose 1-phosphate <=> Diphosphate + UDP-glucose (R00289, EC 2.7.7.9). Catalysed by UTP--glucose-1-phosphate uridylyltransferase: galU (JTY93_11900).
- D-Glucose 1-phosphate <=> alpha-D-Glucose 6-phosphate (R00959, EC 5.4.2.2). Catalysed by phosphomannomutase / phosphoglucomutase: JTY93_26735.

The pathway described above: Galactose metabolism - Pseudomonas hygromyciniae
KEGG pathway phyg00052
Class: Metabolism > Carbohydrate metabolism

## Modules complete in this genome
- Galactonate degradation, De Ley-Doudoroff pathway, galactonate => glycerate-3P (M00552)
